A KEGG organism pathway
Organism: Levilactobacillus suantsaii (Prokaryotes > Bacteria > Bacilli > Levilactobacillus)
Genes are placed on KEGG's reference pathway by orthology. The organism may not use every step.
Only part of this genome's gene assignments is listed here.

[Reactions]
- 2-Hydroxymuconate <=> gamma-Oxalocrotonate (R03966, EC 5.3.2.6). Catalysed by 4-oxalocrotonate tautomerase: H3M12_09715.
- 2-Carboxy-2,5-dihydro-5-oxofuran-2-acetate <=> 2-Oxo-2,3-dihydrofuran-5-acetate. 2-Carboxy-2,5-dihydro-5-oxofuran-2-acetate <=> 2-Oxo-2,3-dihydrofuran-5-acetate + CO2 (R03470, EC 4.1.1.44). Catalysed by 4-carboxymuconolactone decarboxylase: H3M12_03875, H3M12_07225.
- Acetoacetyl-CoA => Acetyl-CoA. 2 Acetyl-CoA <=> CoA + Acetoacetyl-CoA (R00238, EC 2.3.1.9). Catalysed by acetyl-CoA C-acetyltransferase: H3M12_02915.

This pathway is Benzoate degradation - Levilactobacillus suantsaii.
KEGG pathway lsua00362
Class: Metabolism > Xenobiotics biodegradation and metabolism
